Organism: Alkalicella caledoniensis. Proteins placed by automatic annotation (unreviewed entries).

Sub-pathway: UDP-N-acetyl-alpha-D-glucosamine from N-acetyl-alpha-D-glucosamine 1-phosphate
Step 1 of 1: UDP-N-acetylglucosamine diphosphorylase (EC 2.7.7.23); glucosamine-1-phosphate N-acetyltransferase (EC 2.3.1.157). Genes: glmU (HYG86_08865, A0A7G9W865)
  N-acetyl-alpha-D-glucosamine 1-phosphate + UTP + H(+) = UDP-N-acetyl-alpha-D-glucosamine + diphosphate [RHEA:13509]
  alpha-D-glucosamine 1-phosphate + acetyl-CoA = N-acetyl-alpha-D-glucosamine 1-phosphate + CoA + H(+) [RHEA:13725]

Pathway: UDP-N-acetyl-alpha-D-glucosamine biosynthesis (nucleotide-sugar biosynthesis) in Alkalicella caledoniensis.
